# Protein biosynthesis > ribosome biogenesis > large ribosomal subunit (LSU) > LSU proteome > component RPL39

Organism: Spirodela polyrhiza
Source: MapMan bin assignment (PLAZA 5.0)

Genes assigned to this bin (2):
- Spipo10G0015900
- Spipo28G0010400

Identifier: 17.1.2.1.42
Parent bin: Protein biosynthesis > ribosome biogenesis > large ribosomal subunit (LSU) > LSU proteome
